# ABC transporters - Acinetobacter wanghuae
KEGG pathway awg02010
Organism: Acinetobacter wanghuae (Prokaryotes > Bacteria > other Gammaproteobacteria > Acinetobacter)
Derived from the reference map by orthology, which does not show that the pathway is active here.
Class: Environmental Information Processing > Membrane transport

## Interactions and regulation (reference wiring, genes placed by orthology)
Key: -> activation, -| inhibition, => induced expression, =| repressed expression, --- binding, -+- dissociation, ..> indirect effect, -/- lost interaction, ... state change.
Sulfate/Thiosulfate is linked to the complex of cysA + cysW + cysT + GFH30_08775 [cysP]/GFH30_08780 [cysP] (relation type not given)
Orthophosphate is linked to the complex of GFH30_04740 [pstB] + pstA + pstC + GFH30_04725 [pstS] (relation type not given)
Alkanesulfonate is linked to the complex of GFH30_00180 [ssuB]/GFH30_12570 [ssuB] + ssuC group (ssuC, GFH30_07340 [ssuC], GFH30_12575 [ssuC], GFH30_12580 [ssuC]) + GFH30_00195 [ssuA] group (GFH30_00195 [ssuA], GFH30_00200 [ssuA], GFH30_07335 [ssuA], GFH30_12585 [ssuA]) (relation type not given)
Lipoprotein is linked to the complex of lolD + GFH30_09045 [lolC_E_F] (relation type not given)
Lipopolysaccharide is linked to the complex of lptB + lptG + lptF (relation type not given)
D-Methionine is linked to the complex of GFH30_05650 [metN] + GFH30_05645 [metI] + GFH30_05655 [metQ] (relation type not given)
Urea is linked to the complex of urtE + urtD + urtC + urtB + urtA (relation type not given)
Phospholipid is linked to the complex of GFH30_11420 [mlaF] + mlaE + GFH30_11405 [mlaC] + GFH30_11410 [mlaD] + GFH30_11400 [mlaB] (relation type not given)
Zinc cation is linked to the complex of GFH30_12530 [znuC] + GFH30_12535 [znuB] + GFH30_12520 [znuA] (relation type not given)

## Genes
GFH30_08775: sulfate ABC transporter substrate-binding protein [K02048]
GFH30_08780: sulfate ABC transporter substrate-binding protein [K02048]
GFH30_11860: sulfate ABC transporter substrate-binding protein [K23163]
GFH30_11865: sulfate ABC transporter substrate-binding protein [K23163]
cysT (GFH30_08790): sulfate ABC transporter permease subunit CysT [K02046]
cysW (GFH30_08795): sulfate ABC transporter permease subunit CysW [K02047]
cysA (GFH30_08800): sulfate ABC transporter ATP-binding protein [K02045; EC 7.3.2.3]
GFH30_00195: aliphatic sulfonate ABC transporter substrate-binding protein [K15553]
GFH30_00200: aliphatic sulfonate ABC transporter substrate-binding protein [K15553]
GFH30_07335: aliphatic sulfonate ABC transporter substrate-binding protein [K15553]
GFH30_12585: PhnD/SsuA/transferrin family substrate-binding protein [K15553]
ssuC (GFH30_00185): aliphatic sulfonate ABC transporter permease SsuC [K15554]
GFH30_07340: ABC transporter permease subunit [K15554]
GFH30_12575: ABC transporter permease subunit [K15554]
GFH30_12580: ABC transporter permease subunit [K15554]
GFH30_00180: ATP-binding cassette domain-containing protein [K15555; EC 7.6.2.14]
GFH30_12570: ATP-binding cassette domain-containing protein [K15555; EC 7.6.2.14]
GFH30_11405: ABC transporter substrate-binding protein [K07323]
GFH30_11410: MCE family protein [K02067]
mlaE (GFH30_11415): lipid asymmetry maintenance ABC transporter permease subunit MlaE [K02066]
GFH30_11400: STAS domain-containing protein [K07122]
GFH30_11420: ATP-binding cassette domain-containing protein [K02065]
GFH30_04725: phosphonate ABC transporter substrate-binding protein [K02040]
pstC (GFH30_04730): phosphate ABC transporter permease subunit PstC [K02037]
pstA (GFH30_04735): phosphate ABC transporter permease PstA [K02038]
GFH30_04740: phosphate ABC transporter ATP-binding protein [K02036; EC 7.3.2.1]
GFH30_05655: NLPA lipoprotein [K02073]
GFH30_05645: ABC transporter permease subunit [K02072]
GFH30_05650: ATP-binding cassette domain-containing protein [K02071]
urtA (GFH30_00470): urea ABC transporter substrate-binding protein [K11959]
urtB (GFH30_00465): urea ABC transporter permease subunit UrtB [K11960]
urtC (GFH30_00460): urea ABC transporter permease subunit UrtC [K11961]
urtD (GFH30_00455): urea ABC transporter ATP-binding protein UrtD [K11962]
urtE (GFH30_00450): urea ABC transporter ATP-binding subunit UrtE [K11963]
GFH30_04325: ABC transporter substrate-binding protein [K13893]
yejB (GFH30_04330): microcin C ABC transporter permease YejB [K13894]
GFH30_04335: ABC transporter permease subunit [K13895]
GFH30_04340: dipeptide ABC transporter ATP-binding protein [K13896]
GFH30_12520: zinc ABC transporter substrate-binding protein [K09815]
GFH30_12535: metal ABC transporter permease [K09816]
GFH30_12530: ATP-binding cassette domain-containing protein [K09817; EC 7.2.2.20]
GFH30_09045: lipoprotein-releasing ABC transporter permease subunit [K09808]
lolD (GFH30_09040): lipoprotein-releasing ABC transporter ATP-binding protein LolD [K09810; EC 7.6.2.-]
lptF (GFH30_12215): LPS export ABC transporter permease LptF [K07091]
lptG (GFH30_12210): LPS export ABC transporter permease LptG [K11720]
lptB (GFH30_05550): LPS export ABC transporter ATP-binding protein [K06861; EC 7.5.2.5]
msbA (GFH30_07735): lipid A export permease/ATP-binding protein MsbA [K11085; EC 7.5.2.6]
GFH30_06740: ATP-binding cassette domain-containing protein [K18893]
GFH30_05560: type I secretion system permease/ATPase [K12541]
macB (GFH30_02240): MacB family efflux pump subunit [K05685; EC 7.6.2.-]
